A KEGG organism pathway
Organism: Macaca nemestrina (pig-tailed macaque) (Eukaryotes > Animals > Mammals > Primates)
Derived from the reference map by orthology, which does not show that the pathway is active here.

Interactions and regulation (reference wiring, genes placed by orthology):
* EGF activates EGFR group (EGFR, PDGFRA, PDGFRB, KIT, INSR).
* EGFR group activates GRB2, SHC1 group (SHC1, SHC2, SHC3, SHC4), GAB1/GAB2, PTPN11 and PIK3CB group (PIK3CB, PIK3CD, PIK3CA, PIK3R1, PIK3R2, PIK3R3).
* SHC1 group activates SOS1/SOS2.
* SOS1/SOS2 activates HRAS group (HRAS, KRAS, NRAS, MRAS, RRAS, RRAS2).
* HRAS group activates RALGDS group (RALGDS, 105464191 [RALGDS], 105464203 [RALGDS], 105480640 [RALGDS], 105497377 [RALGDS], 105497421 [RALGDS], 112422941 [RALGDS]).
* RALGDS group activates RALA/RALB.
* RALA/RALB activates PLD1/PLD2.
* PLD1/PLD2 activates Phosphatidate.
* Phosphatidate activates MTOR, SPHK1/SPHK2, RAF1 and PIP5K1C/PIP5K1B/PIP5K1A.
* RAF1 activates MAP2K1/MAP2K2 by phosphorylation.
* MAP2K1/MAP2K2 activates MAPK1/MAPK3 by phosphorylation.
* SPHK1/SPHK2 activates Sphingosine 1-phosphate.
* PIP5K1C/PIP5K1B/PIP5K1A activates 1-Phosphatidyl-D-myo-inositol 4,5-bisphosphate.
* 1-Phosphatidyl-D-myo-inositol 4,5-bisphosphate activates PLD1/PLD2.
* GRB2 activates SOS1/SOS2.
* PTPN11 activates SOS1/SOS2.
* GAB1/GAB2 activates SOS1/SOS2.
* PIK3CB group activates Phosphatidylinositol-3,4,5-trisphosphate.
* Phosphatidylinositol-3,4,5-trisphosphate activates AKT3/AKT1/AKT2, ARF1/ARF6 and RHOA.
* AKT3/AKT1/AKT2 inhibits TSC1/TSC2 by phosphorylation.
* TSC1/TSC2 inhibits RHEB.
* RHEB activates MTOR.
* RHOA activates PLD1/PLD2.
* ARF1/ARF6 activates PLD1/PLD2.
* PDGFA group (PDGFA, PDGFB, PDGFC, PDGFD) activates EGFR group.
* KITLG activates EGFR group.
* INS activates EGFR group.
* PLCG1/PLCG2 activates D-myo-Inositol 1,4,5-trisphosphate and Diacylglycerol.
* Diacylglycerol activates PRKCA.
* PRKCA activates PLD1/PLD2.
* F2 activates AGTR1 group (AGTR1, F2R, GRM1, GRM2, GRM3, GRM4, GRM5, GRM6, GRM7, GRM8, AVPR1A, AVPR1B, AVPR2, LPAR1, LPAR2, LPAR3, LPAR4, LPAR5, LPAR6, PTGFR, CXCR1, CXCR2, 105475951 [LPAR1]).
* AGTR1 group indirectly activates PLCB3 group (PLCB3, PLCB4, PLCB1, PLCB2).
* AGTR1 group activates GNA12, GNA13 and 105470577 [GNAS]/105470579 [GNAS].
* GNA12 activates PTK2B.
* PTK2B activates RHOA.
* PLCB3 group activates Diacylglycerol.
* 105470577 [GNAS]/105470579 [GNAS] activates ADCY1 group (ADCY1, ADCY2, ADCY3, ADCY4, ADCY5, ADCY6, ADCY7, ADCY8, ADCY9).
* ADCY1 group activates 3',5'-Cyclic AMP.
* 3',5'-Cyclic AMP activates RAPGEF3/RAPGEF4.
* RAPGEF3/RAPGEF4 activates RRAS/RRAS2.
* RRAS/RRAS2 activates PLD1/PLD2.
* GNA13 activates PIK3CG/PIK3R6/PIK3R5.
* PIK3CG/PIK3R6/PIK3R5 activates Phosphatidylinositol-3,4,5-trisphosphate.
* Phosphatidylinositol-3,4,5-trisphosphate activates CYTH4 group (CYTH4, CYTH1, CYTH2, CYTH3).
* CYTH4 group activates ARF1.
* ARF1 activates PLD1/PLD2.
* AGT activates AGTR1 group.
* 105489886 [IGH] activates FCER1A/MS4A2/FCER1G.
* FCER1A/MS4A2/FCER1G activates FYN and SYK.
* FYN activates GAB2 by phosphorylation.
* GAB2 activates PIK3CB group.
* SYK activates GAB2 by phosphorylation.
* AVP activates AGTR1 group.
* Prostaglandin F2alpha activates AGTR1 group.
* 1-Acyl-sn-glycerol 3-phosphate activates AGTR1 group.
* L-Glutamate activates AGTR1 group.
* CXCL8 activates AGTR1 group.

Genes:
* PIP5K1C (105485468): phosphatidylinositol 4-phosphate 5-kinase type-1 gamma isoform X1 [K00889; EC 2.7.1.68]
* PIP5K1B (105491781): LOW QUALITY PROTEIN: phosphatidylinositol 4-phosphate 5-kinase type-1 beta [K00889; EC 2.7.1.68]
* PIP5K1A (105497845): phosphatidylinositol 4-phosphate 5-kinase type-1 alpha isoform X1 [K00889; EC 2.7.1.68]
* DGKI (105471320): diacylglycerol kinase iota isoform X6 [K00901; EC 2.7.1.107]
* DGKZ (105471662): diacylglycerol kinase zeta isoform X1 [K00901; EC 2.7.1.107]
* DGKD (105473893): diacylglycerol kinase delta isoform X1 [K00901; EC 2.7.1.107]
* DGKA (105474170): diacylglycerol kinase alpha isoform X1 [K00901; EC 2.7.1.107]
* DGKB (105475613): diacylglycerol kinase beta isoform X1 [K00901; EC 2.7.1.107]
* DGKE (105476788): diacylglycerol kinase epsilon [K00901; EC 2.7.1.107]
* DGKG (105480158): diacylglycerol kinase gamma isoform X1 [K00901; EC 2.7.1.107]
* DGKQ (105483933): diacylglycerol kinase theta [K00901; EC 2.7.1.107]
* DGKH (105491727): diacylglycerol kinase eta isoform X1 [K00901; EC 2.7.1.107]
* DGKK (105493945): diacylglycerol kinase kappa isoform X2 [K00901; EC 2.7.1.107]
* PIK3CB (105469947): phosphatidylinositol 4,5-bisphosphate 3-kinase catalytic subunit beta isoform isoform X1 [K00922; EC 2.7.1.153]
* PIK3CD (105478978): phosphatidylinositol 4,5-bisphosphate 3-kinase catalytic subunit delta isoform isoform X1 [K00922; EC 2.7.1.153]
* PIK3CA (105489973): phosphatidylinositol 4,5-bisphosphate 3-kinase catalytic subunit alpha isoform [K00922; EC 2.7.1.153]
* PLPP2 (105486659): phospholipid phosphatase 2 isoform X1 [K01080; EC 3.1.3.4, 3.1.3.113, 3.1.3.114, 3.1.3.115]
* PLPP3 (105495128): phospholipid phosphatase 3 [K01080; EC 3.1.3.4, 3.1.3.113, 3.1.3.114, 3.1.3.115]
* PLPP1 (105499389): phospholipid phosphatase 1 isoform X2 [K01080; EC 3.1.3.4, 3.1.3.113, 3.1.3.114, 3.1.3.115]
* PLD1 (105465688): LOW QUALITY PROTEIN: phospholipase D1 [K01115; EC 3.1.4.4]
* PLD2 (105472332): phospholipase D2 isoform X2 [K01115; EC 3.1.4.4]
* PLCG1 (105496357): 1-phosphatidylinositol 4,5-bisphosphate phosphodiesterase gamma-1 isoform X1 [K01116; EC 3.1.4.11]
* F2 (105471671): prothrombin [K01313; EC 3.4.21.5]
* DNM1 (105463975): dynamin-1 isoform X1 [K01528; EC 3.6.5.5]
* DNM3 (105484426): dynamin-3 isoform X1 [K01528; EC 3.6.5.5]
* PIK3R1 (105475205): phosphatidylinositol 3-kinase regulatory subunit alpha isoform X1 [K02649]
* PIK3R2 (105488082): LOW QUALITY PROTEIN: phosphatidylinositol 3-kinase regulatory subunit beta [K02649]
* PIK3R3 (105494953): LOW QUALITY PROTEIN: phosphatidylinositol 3-kinase regulatory subunit gamma [K02649]
* PRKCA (105469029): protein kinase C alpha type isoform X1 [K02677; EC 2.7.11.13]
* HRAS (105494134): GTPase HRas isoform X1 [K02833]
* SOS1 (105465416): son of sevenless homolog 1 [K03099]
* SOS2 (105481847): LOW QUALITY PROTEIN: son of sevenless homolog 2 [K03099]
* F2R (105475117): proteinase-activated receptor 1 [K03914]
* AGTR1 (105470040): type-1 angiotensin II receptor [K04166]
* CXCR1 (105481204): C-X-C chemokine receptor type 1 [K04175]
* AVPR1A (105474030): arginine vasopressin receptor 1A [K04226]
* AVPR1B (105484838): arginine vasopressin receptor 1B [K04227]
* AVPR2 (105467316): arginine vasopressin receptor 2 [K04228]
* PTGFR (105482694): prostaglandin F receptor [K04262]
* LPAR6 (105490693): lysophosphatidic acid receptor 6 [K04273]
* LPAR4 (105464349): lysophosphatidic acid receptor 4 [K04275]
* 105475951: lysophosphatidic acid receptor 1 [K04289]
* LPAR1 (105481062): lysophosphatidic acid receptor 1 [K04289]
* LPAR2 (105492735): lysophosphatidic acid receptor 2 [K04291]
* LPAR3 (105482759): lysophosphatidic acid receptor 3 isoform X1 [K04294]
* GNA12 (105483392): guanine nucleotide-binding protein subunit alpha-12 [K04346]
* RAPGEF4 (105483229): rap guanine nucleotide exchange factor 4 isoform X1 [K04351]
* EGF (105486254): pro-epidermal growth factor isoform X1 [K04357]
* PDGFA (105483431): platelet-derived growth factor subunit A isoform X2 [K04359]
* EGFR (105493061): epidermal growth factor receptor isoform X1 [K04361; EC 2.7.10.1]
* PDGFRA (105463522): platelet-derived growth factor receptor alpha [K04363; EC 2.7.10.1]
* GRB2 (105469160): growth factor receptor-bound protein 2 [K04364]
* RAF1 (105477727): RAF proto-oncogene serine/threonine-protein kinase isoform X1 [K04366; EC 2.7.11.1]
* MAP2K1 (105488275): dual specificity mitogen-activated protein kinase kinase 1 [K04368; EC 2.7.12.2]
* MAP2K2 (105485357): dual specificity mitogen-activated protein kinase kinase 2 isoform X1 [K04369; EC 2.7.12.2]
* MAPK1 (105480656): LOW QUALITY PROTEIN: mitogen-activated protein kinase 1 [K04371; EC 2.7.11.24]
* MAPK3 (105482882): mitogen-activated protein kinase 3 [K04371; EC 2.7.11.24]
* AKT3 (105474669): RAC-gamma serine/threonine-protein kinase isoform X1 [K04456; EC 2.7.11.1]
* AKT1 (105489842): RAC-alpha serine/threonine-protein kinase [K04456; EC 2.7.11.1]
* AKT2 (105495343): RAC-beta serine/threonine-protein kinase isoform X1 [K04456; EC 2.7.11.1]
* RHOA (105480439): transforming protein RhoA [K04513]
* INS (105469786): insulin isoform X1 [K04526]
* INSR (105487005): LOW QUALITY PROTEIN: insulin receptor [K04527; EC 2.7.10.1]
* GRM1 (105488979): metabotropic glutamate receptor 1 [K04603]
* GRM5 (105468894): metabotropic glutamate receptor 5 [K04604]
* GRM2 (105480509): metabotropic glutamate receptor 2 [K04605]
* GRM3 (105475430): metabotropic glutamate receptor 3 [K04606]
* GRM4 (105474476): metabotropic glutamate receptor 4 [K04607]
* GRM6 (105484014): metabotropic glutamate receptor 6 [K04608]
* GRM7 (105477634): metabotropic glutamate receptor 7 [K04609]
* GRM8 (105474850): metabotropic glutamate receptor 8 [K04610]
* 105470577: guanine nucleotide-binding protein G(s) subunit alpha isoforms XLas isoform X1 [K04632]
* 105470579: neuroendocrine secretory protein 55 [K04632]
* GNA13 (105469013): guanine nucleotide-binding protein subunit alpha-13 isoform X1 [K04639]
* SPHK1 (105469199): sphingosine kinase 1 isoform X2 [K04718; EC 2.7.1.91]
* SPHK2 (105478648): sphingosine kinase 2 isoform X1 [K04718; EC 2.7.1.91]
* CXCR2 (105481202): C-X-C chemokine receptor type 2 [K05050]
* PDGFRB (105466873): platelet-derived growth factor receptor beta [K05089; EC 2.7.10.1]
* KIT (105463525): mast/stem cell growth factor receptor Kit isoform X1 [K05091; EC 2.7.10.1]
* AVP (105481605): arginine vasopressin [K05242]
* PDGFC (105488621): platelet-derived growth factor C [K05450]
* PDGFD (105493695): platelet-derived growth factor D isoform X1 [K05450]
* KITLG (105483765): kit ligand isoform X1 [K05461]
* FYN (105492092): tyrosine-protein kinase Fyn isoform X1 [K05703; EC 2.7.10.2]
* SYK (105498823): tyrosine-protein kinase SYK [K05855; EC 2.7.10.2]
* PLCB3 (105469511): 1-phosphatidylinositol 4,5-bisphosphate phosphodiesterase beta-3 [K05858; EC 3.1.4.11]
* PLCB4 (105481530): 1-phosphatidylinositol 4,5-bisphosphate phosphodiesterase beta-4 isoform X1 [K05858; EC 3.1.4.11]
* PLCB1 (105481533): 1-phosphatidylinositol 4,5-bisphosphate phosphodiesterase beta-1 isoform X1 [K05858; EC 3.1.4.11]
* PLCB2 (105492354): 1-phosphatidylinositol 4,5-bisphosphate phosphodiesterase beta-2 isoform X1 [K05858; EC 3.1.4.11]
* PLCG2 (105491204): 1-phosphatidylinositol 4,5-bisphosphate phosphodiesterase gamma-2 isoform X1 [K05859; EC 3.1.4.11]
* PTK2B (105482017): protein-tyrosine kinase 2-beta isoform X1 [K05871; EC 2.7.10.2]
* SHC1 (105497981): SHC-transforming protein 1 isoform X1 [K06279]
* 105489886: immunoglobulin heavy variable 4-4 [K06856]
* MTOR (105473151): LOW QUALITY PROTEIN: serine/threonine-protein kinase mTOR [K07203; EC 2.7.11.1]
* TSC1 (105464069): LOW QUALITY PROTEIN: hamartin [K07206]
* TSC2 (105485816): tuberin isoform X13 [K07207]
* RHEB (105474923): GTP-binding protein Rheb [K07208]
* PTPN11 (105493385): tyrosine-protein phosphatase non-receptor type 11 isoform X1 [K07293; EC 3.1.3.48]
* KRAS (105492133): GTPase KRas isoform X1 [K07827]
* NRAS (105479146): GTPase NRas [K07828]
* RRAS (105497191): ras-related protein R-Ras [K07829]
* RRAS2 (105486925): ras-related protein R-Ras2 isoform X1 [K07830]
* MRAS (105469940): ras-related protein M-Ras isoform X1 [K07831]
* RALA (105497757): ras-related protein Ral-A [K07834]
* RALB (105492471): ras-related protein Ral-B isoform X1 [K07835]
* ARF1 (105499662): ADP-ribosylation factor 1 [K07937]
* ARF6 (105481853): ADP-ribosylation factor 6 [K07941]
* FCER1G (105498208): high affinity immunoglobulin epsilon receptor subunit gamma [K07983]
* RAPGEF3 (105470060): rap guanine nucleotide exchange factor 3 [K08014]
* ADCY1 (105494232): adenylate cyclase type 1 [K08041; EC 4.6.1.1]
* ADCY2 (105489474): adenylate cyclase type 2 [K08042; EC 4.6.1.1]
* ADCY3 (105479810): adenylate cyclase type 3 isoform X1 [K08043; EC 4.6.1.1]
* ADCY4 (105477872): adenylate cyclase type 4 isoform X1 [K08044; EC 4.6.1.1]
* ADCY5 (105470270): adenylate cyclase type 5 [K08045; EC 4.6.1.1]
* ADCY6 (105492900): adenylate cyclase type 6 [K08046; EC 4.6.1.1]
* ADCY7 (105492251): adenylate cyclase type 7 [K08047; EC 4.6.1.1]
* ADCY8 (105492815): adenylate cyclase type 8 isoform X1 [K08048; EC 4.6.1.1]
* ADCY9 (105467851): adenylate cyclase type 9 isoform X1 [K08049; EC 4.6.1.1]
* FCER1A (105498140): high affinity immunoglobulin epsilon receptor subunit alpha [K08089]
* MS4A2 (105464614): high affinity immunoglobulin epsilon receptor subunit beta isoform X2 [K08090]
* GAB2 (105468810): GRB2-associated-binding protein 2 isoform X1 [K08091]
* LPAR5 (105484191): lysophosphatidic acid receptor 5 [K08390]
* RALGDS (105464075): ral guanine nucleotide dissociation stimulator isoform X1 [K08732]
* 105464191: ral-GDS-related protein-like [K08732]
* 105464203: ral guanine nucleotide dissociation stimulator-like [K08732]
* 105480640: ral-GDS-related protein-like [K08732]
* 105497377: LOW QUALITY PROTEIN: ral-GDS-related protein-like [K08732]
* 105497421: ral-GDS-related protein-like [K08732]
* 112422941: ral guanine nucleotide dissociation stimulator-like [K08732]
* GAB1 (105493302): GRB2-associated-binding protein 1 isoform X1 [K09593]
* AGT (105499156): angiotensinogen [K09821]
* CXCL8 (105477300): interleukin-8 precursor [K10030]
* AGPAT2 (105471940): 1-acyl-sn-glycerol-3-phosphate acyltransferase beta [K13509; EC 2.3.1.51]
* AGPAT1 (105497584): 1-acyl-sn-glycerol-3-phosphate acyltransferase alpha isoform X1 [K13509; EC 2.3.1.51]
* AGPAT3 (105472548): 1-acyl-sn-glycerol-3-phosphate acyltransferase gamma isoform X1 [K13523; EC 2.3.1.51, 2.3.1.-]
* AGPAT4 (105487511): 1-acyl-sn-glycerol-3-phosphate acyltransferase delta [K13523; EC 2.3.1.51, 2.3.1.-]
* PLA2G4C (105478690): cytosolic phospholipase A2 gamma [K16342; EC 3.1.1.4]
* PLA2G4A (105484603): cytosolic phospholipase A2 isoform X1 [K16342; EC 3.1.1.4]
* PLA2G4F (105491717): cytosolic phospholipase A2 zeta isoform X1 [K16342; EC 3.1.1.4]
* PLA2G4D (105491721): cytosolic phospholipase A2 delta isoform X1 [K16342; EC 3.1.1.4]
* PLA2G4E (105491749): cytosolic phospholipase A2 epsilon isoform X1 [K16342; EC 3.1.1.4]
* PLA2G4B (105493178): cytosolic phospholipase A2 beta [K16342; EC 3.1.1.4]
* PDGFB (105464425): platelet-derived growth factor subunit B [K17386]
* SHC2 (105486618): SHC-transforming protein 2 isoform X1 [K17447]
* SHC3 (105498803): SHC-transforming protein 3 [K17448]
* SHC4 (105490670): SHC-transforming protein 4 isoform X1 [K17449]
* CYTH4 (105464492): cytohesin-4 [K18441]
* CYTH1 (105469247): cytohesin-1 isoform X1 [K18441]
* CYTH2 (105478640): cytohesin-2 isoform X1 [K18441]
* CYTH3 (105497921): cytohesin-3 [K18441]
* AGPAT5 (105464172): 1-acyl-sn-glycerol-3-phosphate acyltransferase epsilon isoform X2 [K19007; EC 2.3.1.51]
* PIK3CG (105475319): phosphatidylinositol 4,5-bisphosphate 3-kinase catalytic subunit gamma isoform [K21289; EC 2.7.1.153]
* PIK3R6 (105474167): phosphoinositide 3-kinase regulatory subunit 6 isoform X1 [K21290]
* PIK3R5 (105474202): phosphoinositide 3-kinase regulatory subunit 5 isoform X1 [K21290]
* DNM2 (105474181): dynamin-2 isoform X1 [K23484; EC 3.6.5.5]

This pathway is Phospholipase D signaling pathway - Macaca nemestrina (pig-tailed macaque).
KEGG pathway mni04072
Class: Environmental Information Processing > Signal transduction

Phospholipase D (PLD) is an essential enzyme responsible for the production of the lipid second messenger phosphatidic acid (PA), which is involved in fundamental cellular processes, including membrane trafficking, actin cytoskeleton remodeling, cell proliferation and cell survival. PLD activity can be stimulated by a large number of cell surface receptors and is elaborately regulated by intracellular factors, including protein kinase C isoforms, small GTPases of the ARF, Rho and Ras families and the phosphoinositide, phosphatidylinositol 4,5-bisphosphate (PIP2). The PLD-produced PA activates signaling proteins and acts as a node within the membrane to which signaling proteins translocate. Several signaling proteins, including Raf-1 and mTOR, directly bind PA to mediate translocation or activation, respectively.
